Coenzyme F0 biosynthesis in Poseidonocella sedimentorum

Class: Cofactor biosynthesis. Proteins placed by automatic annotation (unreviewed entries).

Member: 5-amino-6-(D-ribitylamino)uracil--L-tyrosine 4-hydroxyphenyl transferase (EC 2.5.1.147); 7,8-didemethyl-8-hydroxy-5-deazariboflavin synthase (EC 4.3.1.32). Genes: SAMN04515673_10757 (A0A1I6E3P1)
  5-amino-6-(D-ribitylamino)uracil + L-tyrosine + S-adenosyl-L-methionine = 5-amino-5-(4-hydroxybenzyl)-6-(D-ribitylimino)-5,6-dihydrouracil + 2-iminoacetate + 5'-deoxyadenosine + L-methionine + H(+) [RHEA:55200]
  5-amino-5-(4-hydroxybenzyl)-6-(D-ribitylimino)-5,6-dihydrouracil + S-adenosyl-L-methionine = 7,8-didemethyl-8-hydroxy-5-deazariboflavin + 5'-deoxyadenosine + L-methionine + NH4(+) + H(+) [RHEA:55204]
Member: 7,8-didemethyl-8-hydroxy-5-deazariboflavin synthase (EC 4.3.1.32). Genes: SAMN04515673_10756 (A0A1I6E3N5)
  5-amino-5-(4-hydroxybenzyl)-6-(D-ribitylimino)-5,6-dihydrouracil + S-adenosyl-L-methionine = 7,8-didemethyl-8-hydroxy-5-deazariboflavin + 5'-deoxyadenosine + L-methionine + NH4(+) + H(+) [RHEA:55204]
